Organism: Sulfuricella denitrificans skB26, genome GCF_000297055.2 (Betaproteobacteria); 12 of 18 orthologous groups of one pathway present.

- Glk, Glucokinase (COG0837; EC 2.7.1.2): SCD_RS06390 (WP_009205929.1, 331 aa)
- Pgi, Glucose-6-phosphate isomerase (COG0166; EC 5.3.1.9): SCD_RS09535 (WP_009204932.1, 547 aa)
- PfkA, 6-phosphofructokinase, ATP- or PPi-dependent (COG0205; EC 2.7.1.11;EC 2.7.1.90): SCD_RS09340 (WP_009204892.1, 419 aa), SCD_RS14110 (WP_009207387.1, 371 aa)
- RbsK, 6-phosphofructokinase, ribokinase family (COG0524; EC 2.7.1.11): SCD_RS05945 (WP_009206019.1, 339 aa), SCD_RS13735 (WP_009207465.1, 312 aa)
- Fba, Fructose bisphosphate aldolase, class II (COG0191; EC 4.1.2.13): SCD_RS10080 (WP_009205044.1, 391 aa), SCD_RS14085 (WP_009207392.1, 354 aa)
- FbaB, Fructose bisphosphate aldolase, class IA (COG1830; EC 4.1.2.13): SCD_RS04890 (WP_009206226.1, 349 aa)
- TpiA, Triosephosphate isomerase (COG0149; EC 5.3.1.1): SCD_RS04655 (WP_009206275.1, 251 aa)
- GapA, Glyceraldehyde-3-phosphate dehydrogenase (COG0057; EC 1.2.1.12): SCD_RS14070 (WP_009207395.1, 332 aa)
- Pgk, 3-phosphoglycerate kinase (COG0126; EC 2.7.2.3): SCD_RS14075 (WP_009207394.1, 393 aa)
- GpmI, Phosphoglycerate mutase, BPG-independent (COG0696; EC 5.4.2.12): SCD_RS13345 (WP_009207542.1, 512 aa)
- Eno, Enolase (COG0148; EC 4.2.1.11): SCD_RS07970 (WP_009205612.1, 427 aa)
- PykF, Pyruvate kinase (COG0469; EC 2.7.1.40): SCD_RS14080 (WP_009207393.1, 480 aa)
Not found in this genome: Hxk (COG5026), OxdD (COG2140), Pfk2 (COG4809), Fba1 (COG3588), GpmA (COG0588), ApgM (COG3635)

Pathway or system: Glycolysis.
